Acylcarnitine 12-methylnonadecanoylcarnitine (SMP0123694, PW125150)

Organism: Homo sapiens
Category: Metabolic

Summary
12-methylnonadecanoylcarnitine is an acylcarnitine. The general role of acylcarnitines is to transport acyl-groups, organic acids and fatty acids, from the cytoplasm into the mitochondria so that they can be broken down to produce energy. As part of this process, 12-methylnonadecanoic acid is first transported into the cell via the long-chain fatty acid transport protein 1 (FATP1). Once inside the cell it undergoes a reaction to form an acyl-CoA derivative called 12-methylnonadecanoyl-CoA. This reaction is facilitated by the long-chain fatty-acid CoA ligase 1 protein, which adds a CoA moiety to appropriate acyl groups. Many acyl-CoA groups will then further react with other zwitterionic compounds such as carnitine (to form acylcarnitines) and amino acids (to form acyl amides). The carnitine needed to form acylcarnitines inside the cell is transported into the cell by the organic cation/carnitine transporter 2. In forming an acylcarnitine derivative, 12-methylnonadecanoyl-CoA reacts with L-carnitine to form 12-methylnonadecanoylcarnitine. This reaction is catalyzed by carnitine O-palmitoyltransferase. This enzyme resides in the mitochondrial outer membrane. While this reaction takes place, the 12-methylnonadecanoylcarnitine is moved into the mitochondrial intermembrane space. Following the reaction, the newly synthesized acylcarnitine is transported into the mitochondrial matrix by a mitochondrial carnitine/acylcarnitine carrier protein found in the mitochondrial inner membrane. Once in the matrix, 12-methylnonadecanoylcarnitine can react with the carnitine O-palmitoyltransferase 2 enzyme found in the mitochondrial inner membrane to once again form 12-methylnonadecanoyl-CoA and L-carnitine. 12-methylnonadecanoyl-CoA then enters into the mitochondrial beta-oxidation pathway to form aceytl-CoA. Acetyl-CoA can go on to enter the TCA cycle, or it can react with L-carnitine to form L-acetylcarnitine in a reaction catalyzed by Carnitine O-acetyltransferase. This reaction can occur in both directions, and L-acetylcarnitine and CoA can react to form acetyl-CoA and L-carnitine in certain circumstances. Finally, acetyl-CoA in the cytosol can be catalyzed by acetyl-CoA carboxylase 1 to form malonyl-CoA, which inhibits the action of carnitine O-palmitoyltransferase 1, thereby preventing 12-methylnonadecanoylcarnitine from forming and thereby preventing it from being transported into the mitochondria.

Reactions among these elements
1. Malonyl-CoA => Acetyl-CoA + Carbon dioxide; enzyme: Malonyl-CoA decarboxylase, mitochondrial (MLYCD)
2. Acetyl-CoA + L-Carnitine <=> L-Acetylcarnitine + Coenzyme A; enzyme: Carnitine O-acetyltransferase (CRAT)
3. L-Acetylcarnitine + L-Carnitine => Acetyl-CoA + Coenzyme A; enzyme: Carnitine O-acetyltransferase (CRAT)
4. Acetyl-CoA => Malonyl-CoA; enzyme: Acetyl-CoA carboxylase 1 (ACACA)

Proteins
Carnitine O-palmitoyltransferase 1, liver isoform (CPT1A, P50416); Long-chain fatty acid transport protein 1 (SLC27A1, Q6PCB7); Mitochondrial carnitine/acylcarnitine carrier protein (SLC25A20, O43772); Long-chain-fatty-acid--CoA ligase 1 (ACSL1, P33121); Acetyl-CoA carboxylase 1 (ACACA, Q13085); Malonyl-CoA decarboxylase, mitochondrial (MLYCD, O95822); Carnitine O-palmitoyltransferase 2, mitochondrial (CPT2, P23786); Carnitine O-acetyltransferase (CRAT, P43155); Transporter

Genes in the diagram
SLC22A5

Compounds and other labels in the diagram
Acetyl-CoA; Adenosine monophosphate; Adenosine triphosphate; Biotin; Carbon dioxide; Coenzyme A; Fatty Acids; L-Acetylcarnitine; L-Carnitine; Magnesium; Malonyl-CoA; Manganese; Pyrophosphate

References
PMID 1607358, PMID 8584017, PMID 14702039, PMID 12189492, PMID 7892212